One subsystem of 2682456.3 (emmamglass/ProbioticsAndWomensHealth), a genome-scale metabolic model of Veillonella nakazawae: 18 reactions and 22 genes.
The model file names no subsystems; reactions are grouped by the subsystem or pathway that their identifiers have in BiGG, VMH, KEGG or MetaCyc, so a group may be only a fragment of its pathway.
Gene identifiers with a prefix, such as vdn:NCTC11831_01190, appear to be sequence matches in KEGG and can belong to other species.

- (5R)-5-[(1R)-1-hydroxy-2-(phosphonatooxy)ethyl]-1-O-phosphonato-alpha-D-lyxopyranose + H2O ⇌ 1-O-phosphonato-D-glycero-alpha-D-manno-heptopyranose + Phosphate in the cytosol. D-Glycero-Alpha-D-Manno-Heptose 1,7-Bisphosphate 7-Phosphohydrolase (EC 3.1.3.83), encoded by vdn:NCTC11831_01190.
- H2O + Phosphoenolpyruvate + D-Arabinose5-phosphate → 3-Deoxy-D-manno-octulosonate8-phosphate + Phosphate in the cytosol. 2-Dehydro-3-deoxy-D-octonate-8-phosphate (EC 2.5.1.55, 4.1.2.16), encoded by vdn:NCTC11831_01398.
- H2O + 3-Deoxy-D-manno-octulosonate8-phosphate → Phosphate + KDO in the cytosol. 3-Deoxy-Manno-Octulosonate-8-Phosphatase (EC 3.1.3.45), encoded by vdn:NCTC11831_01396 or era:ERE_05920.
- KDO + CTP → CMP-KDO + PPi + H+ in the cytosol. CTP:3-deoxy-D-manno-octulosonate cytidylyltransferase (EC 2.7.7.38), encoded by vdn:NCTC11831_01399 or lyj:FKV23_08795.
- KDO-lipid IV(A) + CMP-KDO ⇌ kdo2-lipid iva + CMP + H+ in the cytosol. Cmp-3-Deoxy-D-Manno-Oct-2-Ulosonate:(Kdo)-Lipid Iva 3-Deoxy-D-Manno-Oct-2-Ulosonate Transferase (EC 2.4.99.13), encoded by hhl:Halha_2401 or hor:Hore_18890 or vdn:NCTC11831_01401.
- kdo2-lipid iva + Dodecanoyl-ACP ⇌ Lauroyl-KDO2-lipid IV(A) + ACP in the cytosol. LAUROYLACYLTRAN-RXN (EC 2.3.1.-, 2.3.1.241), encoded by vpr:Vpar_0546 or vpr:Vpar_0532.
- UDP-2,3-bis(3-hydroxytetradecanoyl)glucosamine + ACP ⇌ UDP-3-O-(beta-hydroxymyristoyl)-D-glucosamine + HMA in the cytosol. (3R)-3-Hydroxymyristoyl-[Acyl-Carrier Protein]:Udp-3-O-[(3R)-3-Hydroxymyristoyl]-Alpha-D-Glucosamine N-Acetyltransferase (EC 2.3.1.191), encoded by vdn:NCTC11831_01409 or tra:Trad_0316.
- UDP-3-O-(beta-hydroxymyristoyl)-N-acetylglucosamine + H2O ⇌ Acetate + UDP-3-O-(beta-hydroxymyristoyl)-D-glucosamine in the cytosol. LpxC deacetylase (EC 3.5.1.108), encoded by vdn:NCTC11831_01407.
- UDP-N-acetylglucosamine + H+ + HMA ⇌ UDP-3-O-(beta-hydroxymyristoyl)-N-acetylglucosamine + ACP in the cytosol. (R)-3-Hydroxytetradecanoly-[Acyl-Carrier-Protein]:Udp-N-Acetyl-Glucosamine 3-O-(3-Hydroxytetradecanoyl)Transferase (EC 2.3.1.129), encoded by vdn:NCTC11831_01405.
- CMP-KDO + Lipid IV(A) ⇌ KDO-lipid IV(A) + CMP + H+ in the cytosol. Cmp-3-Deoxy-D-Manno-Oct-2-Ulosonate:Lipid Iva 3-Deoxy-D-Manno-Oct-2-Ulosonate Transferase (EC 2.4.99.12), encoded by hhl:Halha_2401 or hor:Hore_18890 or vdn:NCTC11831_01401.
- Lipid X + UDP-2,3-bis(3-hydroxytetradecanoyl)glucosamine ⇌ Lipid A disaccharide + UDP in the cytosol. Udp-2,3-Bis(3-Hydroxytetradecanoyl)Glucosamine:2,3-Bis-(3-Hydroxytetradecanoyl)-Alpha-D-Glucosaminyl-1-Phosphate 2,3-Bis(3-Hydroxytetradecanoyl)-Glucosaminyltransferase (EC 2.4.1.182), encoded by hmc:HYPMC_2860 or vdn:NCTC11831_01403 or bacc:BRDCF_p905.
- Lipid A disaccharide + ATP ⇌ Lipid IV(A) + ADP + H+ in the cytosol. Lipid-A 4'-Kinase (EC 2.7.1.130), encoded by vdn:NCTC11831_01400.
- Sedoheptulose7-phosphate ⇌ D-Glycero-D-manno-heptose7-phosphate in the cytosol. sedoheptulose 7-phosphate isomerase (EC 5.3.1.28), encoded by vdn:NCTC11831_01193.
- ATP + D-Glycero-D-manno-heptose7-phosphate ⇌ ADP + H+ + D-Glycero-D-manno-heptose1-7-bisphosphate in the cytosol. D-glycero-D-manno-heptose 7-phosphate kinase (EC 2.7.1.167), encoded by vdn:NCTC11831_01192.
- D-Glycero-D-manno-heptose1-7-bisphosphate + H2O ⇌ D-Glycero-D-manno-heptose1-phosphate + Phosphate in the cytosol. D-Glycero-Beta-D-Manno-Heptose 1,7-Bisphosphate 7-Phosphohydrolase (EC 3.1.3.82), encoded by vdn:NCTC11831_01190.
- ATP + D-Glycero-D-manno-heptose1-phosphate → PPi + ADP-D-glycero-D-manno-heptose in the cytosol. D-glycero-D-manno-hepose 1-phosphate adenyltransferase (EC 2.7.7.70), encoded by vdn:NCTC11831_01192.
- ADP-D-glycero-D-manno-heptose ⇌ ADP-L-glycero-D-manno-heptose in the cytosol. ADP-D-glycero-D-manno-heptose 6-epimerase (EC 5.1.3.20), encoded by vdn:NCTC11831_01191.
- Sedoheptulose7-phosphate ⇌ (5R)-5-[(1R)-1-hydroxy-2-(phosphonatooxy)ethyl]-alpha-D-lyxopyranose in the cytosol. D-glycero-alpha-D-manno-heptose 7-phosphate aldose-ketose-isomerase (EC 5.3.1.28), encoded by vdn:NCTC11831_01193.

Subsystem: Lipopolysaccharide biosynthesis